Organism: Zea mays CML69
Source: MaizeGDB_E2P2_CML69 E2P2 pathway table (computationally predicted pathway/genome database)

Steps:
1. GDP-β-L-galactose + α-D-glucopyranose 1-phosphate => β-L-galactose 1-phosphate + GDP-α-D-glucose (EC 2.7.7.69)
   enzyme: GDP-L-galactose/GDP-D-glucose: hexose 1-phosphate guanylyltransferase, encoded by Zm00020ab145720, Zm00020ab269060
   follows step 3
2. GDP-α-D-glucose => GDP-α-D-mannose (EC 5.1.3)
   no enzyme is linked to this step in the database
3. GDP-α-D-mannose <=> GDP-β-L-galactose (EC 5.1.3.18)
   enzyme: GDP-mannose 3,5-epimerase, encoded by Zm00020ab048600, Zm00020ab169320

Genes (4): Zm00020ab145720, Zm00020ab269060, Zm00020ab048600, Zm00020ab169320

The pathway described above is: extended VTC2 cycle

Identifier: PWY4FS-13
Pathway class: Sugar Degradation
Linked pathways: β-L-galactose 1-phosphate -> L-ascorbate biosynthesis I (L-galactose pathway)
Evidence in the reference record: author statement, experimental
References: PMID 17485667, 17950389

Summary (from the reference record of this pathway):
Ascorbate (vitamin C) is an important antioxidant and an enzyme cofactor. Higher plants and higher animals (but not humans) can synthesize ascorbate. Plants provide the major dietary vitamin C source for humans. The plant ascorbate biosynthesis pathways have only been recently proposed. They differ from what was found in mammals. About the different routes of ascorbate biosynthesis in plants: The existence of alternative routes in plants and the contribution of each route to ascorbate biosynthesis in vivo have been under debate. Wheeler et al originally proposed a so called linear L-galactose pathway (see L-ascorbate biosynthesis I (L-galactose pathway)) that will require PMI (phosphomannose isomerase), PMM (phosphomannomutase) and VTC1 (GDP-D-mannose pyrophosphorylase) among the others [PMID 9620799]. The failure of detecting PMI activity in many plants in the past has prompted the search for alternative routes and the subsequent proposal of the L-gulose pathway (see L-ascorbate biosynthesis II (L-gulose pathway)) [PMID 12954627], VTC2 cycle (see VTC2 cycle) [PMID 17485667], and extended VTC2 cycle (depicted here) [PMID 17950389]. However, the recent detection of PMI activity in Arabidopsis, the lower ascorbate contents observed in a PMI silencing line of tobacco, and conversely the higher ascorbate contents obtained in a PMI over-expressing line, and the lower ascorbate levels in the Arabidopsis VTC1 mutants all argue in favor of the linear L-galactose pathway (reviewed in [PMID 18824398]). Another controversial is on VTC2/VTC5. Two activities of VTC2 have been reported, GDP-L-galactose phosphorylase and GDP-L-galactose: hexose-1-P guanylyltransferase. One study suggested the major activity of VTC2 being the guanylyltransferase activity [PMID 17485667], whereas another study suggested phosphorylase being the major activity of VTC2 [PMID 17462988]. The guanylyltransferase activity is critical for the VTC2 cycle and the extended VTC2 cycle. Nonetheless, both activities lead to the formation of L-galactose-1-P, an intermediate in the L-galactose pathway. Arabidopsis double mutants of VTC2/VTC5 are seedling lethal, which can be rescued by supplementation with L-galactose [PMID 17877701]. It demonstrates that the L-galactose pathway is a critical source of ascorbate, at least in Arabidopsis. The extended VTC2 cycle, includes an extra yet unidentified enzyme in comparison with the VTC2 cycle. The putative GDP-D-mannose 2"-epimerase catalyzes the reversible conversion of GDP-D-glucose to GDP-D-mannose. GDP-D-glucose, that can be formed by VTC2, strongly inhibits the GDP-D-mannose 3",5"-epimerase, another enzyme in the VTC2 cycle. Thus, the conversion of the "toxic" GDP-D-glucose by the extended VTC2 cycle puts the pathway in favor over the original VTC2 cycle (reviewed in [PMID 17950389]). In addition, the extended VTC2 cycle can make direct use of D-glucose-1-P which is derived from photosynthesis. The intermediate GDP-sugars in ascorbate biosynthesis are also substrates for cell wall polysaccharides and protein glycosylation.
